Cell cycle organisation > mitosis and meiosis > meiotic recombination > meiotic crossover > RTR Holliday junction dissolution complex
Pisum sativum, MapMan bin assignment (PLAZA 5.0)

Identifier: 13.3.5.5.3
Parent bin: Cell cycle organisation > mitosis and meiosis > meiotic recombination > meiotic crossover
Child terms with annotated genes: Cell cycle organisation > mitosis and meiosis > meiotic recombination > meiotic crossover > RTR Holliday junction dissolution complex > helicase component RecQ4A (1); Cell cycle organisation > mitosis and meiosis > meiotic recombination > meiotic crossover > RTR Holliday junction dissolution complex > topoisomerase component TOP3-alpha (1); Cell cycle organisation > mitosis and meiosis > meiotic recombination > meiotic crossover > RTR Holliday junction dissolution complex > non-catalytic component RMI1 (1); Cell cycle organisation > mitosis and meiosis > meiotic recombination > meiotic crossover > RTR Holliday junction dissolution complex > non-catalytic accessory component RMI2 (1)

Cell cycle organisation > mitosis and meiosis > meiotic recombination > meiotic crossover > RTR Holliday junction dissolution complex > helicase component RecQ4A (1):
Psat1g222120

Cell cycle organisation > mitosis and meiosis > meiotic recombination > meiotic crossover > RTR Holliday junction dissolution complex > topoisomerase component TOP3-alpha (1):
- Psat5g060640

Cell cycle organisation > mitosis and meiosis > meiotic recombination > meiotic crossover > RTR Holliday junction dissolution complex > non-catalytic component RMI1 (1):
Psat7g037120

Cell cycle organisation > mitosis and meiosis > meiotic recombination > meiotic crossover > RTR Holliday junction dissolution complex > non-catalytic accessory component RMI2 (1):
Psat0s3169g0040
